Gluconeogenesis in Halobacteroides halobius DSM 5150

Class: Carbohydrate biosynthesis. Proteins placed by automatic annotation (unreviewed entries).

Member: glucose-6-phosphate isomerase (EC 5.3.1.9). Genes: pgi (Halha_0490, L0K7E8)
  alpha-D-glucose 6-phosphate = beta-D-fructose 6-phosphate [RHEA:11816]
Member: triose-phosphate isomerase (EC 5.3.1.1). Genes: tpiA (Halha_2108, L0K9L8)
  D-glyceraldehyde 3-phosphate = dihydroxyacetone phosphate [RHEA:18585]
